Methylglyoxal degradation in Tranquillimonas rosea

Class: Secondary metabolite metabolism. Proteins placed by automatic annotation (unreviewed entries).

Sub-pathway: (R)-lactate from methylglyoxal
Step 2 of 2: hydroxyacylglutathione hydrolase (EC 3.1.2.6). Genes: gloB (SAMN04490244_102290, A0A1H9RK99)
  an S-(2-hydroxyacyl)glutathione + H2O = a 2-hydroxy carboxylate + glutathione + H(+) [RHEA:21864]
